Clusters of the STRING functional association network
Organism: Nakaseomyces glabratus CBS 138

RNA polymerase I complex: B4UN44_CANGA, Q6FLF2_CANGA, Q6FNZ9_CANGA, Q6FPQ9_CANGA, Q6FQI3_CANGA, Q6FSJ7_CANGA, Q6FUU6_CANGA, Q6FV16_CANGA
mRNA decay by 3 to 5 exoribonuclease: Q6FK34_CANGA, Q6FKW1_CANGA, Q6FMS9_CANGA, Q6FP13_CANGA, Q6FPX1_CANGA, Q6FQD7_CANGA, Q6FR95_CANGA, Q6FRN4_CANGA, Q6FS07_CANGA, SSD1, Q6FSJ5_CANGA, Q6FSM7_CANGA, Q6FTE6_CANGA, Q6FUI1_CANGA, Q6FVB5_CANGA, Q6FVE3_CANGA, Q6FWV6_CANGA, Q6FXA6_CANGA
Nuclear exosome (RNase complex): Q6FKW1_CANGA, Q6FP13_CANGA, Q6FPX1_CANGA, Q6FR95_CANGA, Q6FRN4_CANGA, Q6FS07_CANGA, SSD1, Q6FSM7_CANGA, Q6FTE6_CANGA, Q6FUI1_CANGA, Q6FVB5_CANGA, Q6FVE3_CANGA, Q6FXA6_CANGA
Nuclear exosome (RNase complex): Q6FKW1_CANGA, Q6FP13_CANGA, Q6FPX1_CANGA, Q6FR95_CANGA, Q6FRN4_CANGA, Q6FSM7_CANGA, Q6FTE6_CANGA, Q6FXA6_CANGA
Elongator holoenzyme complex, and tRNA wobble position uridine thiolation: Q6FIJ3_CANGA, Q6FIL7_CANGA, Q6FJH0_CANGA, NCS2, NCS6, Q6FME7_CANGA, Q6FNC8_CANGA, UBA4, Q6FRU3_CANGA, Q6FRX7_CANGA, URM1
Elongator holoenzyme complex: Q6FIJ3_CANGA, Q6FIL7_CANGA, Q6FJH0_CANGA, Q6FNC8_CANGA, Q6FRU3_CANGA, Q6FRX7_CANGA
Protein kinase CK2 complex, and Endonucleolytic cleavage in 5-ETS of tricistronic rRNA transcript (SSU-rRNA, 5.8S rRNA, LSU-rRNA): RRP36, Q6FQL8_CANGA, Q6FQY9_CANGA, CKB2, CKA2, Q6FXV5_CANGA
Mixed, incl. GTP1/OBG, conserved site, and Positive regulation of cellular respiration: Q6FIS5_CANGA, Q6FKQ3_CANGA, Q6FNV9_CANGA, Q6FQ74_CANGA, Q6FVK3_CANGA, Q6FW28_CANGA
Exonuclease, RNase T/DNA polymerase III, and rRNA (adenine) methyltransferase activity: REX3, Q6FTR3_CANGA, Q6FUP7_CANGA, BMT2-2, CCA1
Set3 complex: Q6FKW3_CANGA, Q6FLZ9_CANGA, CPR1, Q6FX13_CANGA, Q6FY81_CANGA
Formation of a pool of free 40S subunits: B4UN40_CANGA, B4UN51_CANGA, F2Z629_CANGA, Q6FIR2_CANGA, Q6FJ02_CANGA, Q6FJ95_CANGA, Q6FJG3_CANGA, RPS6A, Q6FJN5_CANGA, Q6FJZ0_CANGA, RPS1, Q6FKH8_CANGA, Q6FL18_CANGA, RPS23, RPS28A, Q6FLX0_CANGA, RPS11B, RPS21, Q6FMK1_CANGA, Q6FMN5_CANGA, Q6FMQ4_CANGA, Q6FN77_CANGA, Q6FNN1_CANGA, RPL16A, Q6FNU0_CANGA, RPS12, Q6FPJ9_CANGA, RPL2, Q6FPV0_CANGA, RPS25, RPS16, RPL10A, RPL43, RPL32, Q6FSH6_CANGA, Q6FSL2_CANGA, RPL7, Q6FSW9_CANGA, Q6FT00_CANGA, Q6FT65_CANGA, Q6FTC5_CANGA, RPL3, RPL11, RPP0, Q6FTT4_CANGA, Q6FUJ6_CANGA, Q6FUP9_CANGA, Q6FV86_CANGA, Q6FVG7_CANGA, Q6FVG8_CANGA, Q6FVV8_CANGA, Q6FW89_CANGA, RPL31, Q6FXS5_CANGA, Q6FXW9_CANGA, RPL24, RPL30, Q6FY78_CANGA, Q6FYA5_CANGA, Q6FYB0_CANGA
Formation of a pool of free 40S subunits: B4UN40_CANGA, B4UN51_CANGA, F2Z629_CANGA, Q6FIR2_CANGA, Q6FJ02_CANGA, Q6FJ95_CANGA, RPS6A, Q6FJN5_CANGA, RPS1, Q6FKH8_CANGA, Q6FL18_CANGA, RPS23, RPS28A, Q6FLX0_CANGA, RPS11B, RPS21, Q6FMK1_CANGA, Q6FMN5_CANGA, Q6FMQ4_CANGA, Q6FN77_CANGA, Q6FNN1_CANGA, RPL16A, Q6FNU0_CANGA, RPS12, Q6FPJ9_CANGA, RPL2, Q6FPV0_CANGA, RPS16, RPL10A, RPL43, RPL32, Q6FSH6_CANGA, Q6FSL2_CANGA, RPL7, Q6FSW9_CANGA, Q6FT00_CANGA, Q6FT65_CANGA, Q6FTC5_CANGA, RPL3, RPL11, Q6FTT4_CANGA, Q6FUJ6_CANGA, Q6FUP9_CANGA, Q6FV86_CANGA, Q6FVG7_CANGA, Q6FVG8_CANGA, Q6FVV8_CANGA, Q6FW89_CANGA, Q6FXS5_CANGA, Q6FXW9_CANGA, RPL24, RPL30, Q6FY78_CANGA
Formation of a pool of free 40S subunits: B4UN40_CANGA, B4UN51_CANGA, F2Z629_CANGA, Q6FIR2_CANGA, Q6FJ02_CANGA, Q6FJ95_CANGA, RPS6A, Q6FJN5_CANGA, RPS1, Q6FKH8_CANGA, Q6FL18_CANGA, RPS23, RPS28A, Q6FLX0_CANGA, RPS11B, RPS21, Q6FMK1_CANGA, Q6FMN5_CANGA, Q6FMQ4_CANGA, Q6FN77_CANGA, RPL16A, Q6FNU0_CANGA, RPS12, Q6FPJ9_CANGA, RPL2, Q6FPV0_CANGA, RPS16, RPL10A, RPL43, RPL32, Q6FSH6_CANGA, Q6FSL2_CANGA, RPL7, Q6FSW9_CANGA, Q6FT65_CANGA, Q6FTC5_CANGA, RPL3, RPL11, Q6FTT4_CANGA, Q6FUJ6_CANGA, Q6FV86_CANGA, Q6FVG8_CANGA, Q6FVV8_CANGA, Q6FXS5_CANGA, Q6FXW9_CANGA, RPL24, RPL30, Q6FY78_CANGA
Formation of a pool of free 40S subunits: B4UN40_CANGA, B4UN51_CANGA, F2Z629_CANGA, Q6FIR2_CANGA, Q6FJ95_CANGA, Q6FL18_CANGA, RPS23, Q6FLX0_CANGA, RPS11B, Q6FMK1_CANGA, Q6FMN5_CANGA, RPL16A, RPS12, RPL2, RPS16, RPL10A, RPL43, Q6FSH6_CANGA, RPL7, Q6FSW9_CANGA, Q6FTC5_CANGA, RPL3, RPL11, Q6FUJ6_CANGA, Q6FV86_CANGA, Q6FVV8_CANGA, Q6FXS5_CANGA, Q6FXW9_CANGA, RPL24, RPL30, Q6FY78_CANGA
Formation of a pool of free 40S subunits: B4UN40_CANGA, Q6FJ95_CANGA, RPS23, Q6FLX0_CANGA, RPS11B, Q6FMK1_CANGA, RPL2, RPS16, RPL10A, Q6FSH6_CANGA, RPL7, Q6FSW9_CANGA, RPL3, Q6FVV8_CANGA, Q6FXW9_CANGA, RPL24, RPL30, Q6FY78_CANGA
Mixed, incl. Ribosomal protein L37ae/L37e, and Ribosomal protein L7Ae/L30e/S12e/Gadd45: B4UN51_CANGA, F2Z629_CANGA, Q6FIR2_CANGA, Q6FL18_CANGA, Q6FMN5_CANGA, RPL16A, RPS12, RPL43, Q6FTC5_CANGA, RPL11, Q6FUJ6_CANGA, Q6FV86_CANGA, Q6FXS5_CANGA
Formation of the ternary complex, and subsequently, the 43S complex, and Ribosomal protein L2, domain 2: Q6FJ02_CANGA, RPS6A, Q6FJN5_CANGA, RPS1, Q6FKH8_CANGA, RPS28A, RPS21, Q6FMQ4_CANGA, Q6FN77_CANGA, Q6FNU0_CANGA, Q6FPJ9_CANGA, Q6FPV0_CANGA, RPL32, Q6FSL2_CANGA, Q6FT65_CANGA, Q6FTT4_CANGA, Q6FVG8_CANGA
Mixed, incl. 60s Acidic ribosomal protein, and Translation protein SH3-like domain superfamily: Q6FJG3_CANGA, Q6FJZ0_CANGA, RPS25, RPP0, RPL31, Q6FYA5_CANGA, Q6FYB0_CANGA
Mixed, incl. Ribosomal protein S13, and Ribosomal protein S10: Q6FKW5_CANGA, Q6FN33_CANGA, Q6FPA1_CANGA, Q6FS94_CANGA, RPS29
Eukaryotic Translation Elongation: TCTP_CANGA, Q6FKC1_CANGA, Q6FL96_CANGA, TEF1, EFB1
Signal recognition particle: Q6FL06_CANGA, Q6FM21_CANGA, Q6FMH6_CANGA, SEC65, Q6FSF7_CANGA, Q6FV06_CANGA
Organellar ribosome: B4UMY1_CANGA, B4UN08_CANGA, Q6FIZ8_CANGA, Q6FJ84_CANGA, Q6FJ86_CANGA, Q6FJB9_CANGA, Q6FJS9_CANGA, Q6FJT0_CANGA, Q6FJY0_CANGA, Q6FK52_CANGA, MRPL4, Q6FKK6_CANGA, Q6FKT9_CANGA, MRPS9, Q6FLD6_CANGA, Q6FLV1_CANGA, RSM10, Q6FM48_CANGA, Q6FM54_CANGA, Q6FMP3_CANGA, Q6FN51_CANGA, RML2, Q6FNI9_CANGA, Q6FNJ4_CANGA, Q6FNJ5_CANGA, Q6FNR2_CANGA, Q6FNZ6_CANGA, Q6FPB1_CANGA, Q6FPI8_CANGA, Q6FPL7_CANGA, Q6FQ32_CANGA, Q6FQ40_CANGA, Q6FQ77_CANGA, Q6FQW1_CANGA, Q6FQX6_CANGA, Q6FR15_CANGA, MRPL2, MNP1, Q6FSL8_CANGA, Q6FST6_CANGA, Q6FST7_CANGA, Q6FSX0_CANGA, Q6FSY9_CANGA, Q6FTK1_CANGA, Q6FTN6_CANGA, RRF1, Q6FUD1_CANGA, Q6FUK7_CANGA, Q6FVM5_CANGA, Q6FVV0_CANGA, Q6FWL2_CANGA, Q6FXB8_CANGA, Q6FXD4_CANGA, Q6FXD5_CANGA, Q6FXF9_CANGA, Q6FXK2_CANGA
Zinc finger C2H2 superfamily: Q6FK18_CANGA, Q6FL55_CANGA, Q6FM45_CANGA, Q6FN76_CANGA, Q6FUB6_CANGA
Organellar large ribosomal subunit, and Ribosomal protein S9: B4UMY1_CANGA, B4UN08_CANGA, Q6FIZ8_CANGA, Q6FJT0_CANGA, Q6FJY0_CANGA, Q6FKK6_CANGA, MRPS9, Q6FLD6_CANGA, Q6FLV1_CANGA, Q6FM48_CANGA, Q6FM54_CANGA, RML2, Q6FNJ4_CANGA, Q6FNJ5_CANGA, Q6FPB1_CANGA, Q6FQW1_CANGA, Q6FR15_CANGA, MRPL2, MNP1, Q6FSL8_CANGA, Q6FSX0_CANGA, Q6FSY9_CANGA, Q6FTN6_CANGA, Q6FUD1_CANGA, Q6FXB8_CANGA
Organellar large ribosomal subunit, and Ribosomal protein L23: B4UN08_CANGA, Q6FIZ8_CANGA, Q6FJT0_CANGA, Q6FKK6_CANGA, Q6FM54_CANGA, Q6FPB1_CANGA, MRPL2, MNP1, Q6FSY9_CANGA, Q6FTN6_CANGA
Organellar large ribosomal subunit: MRPS9, Q6FLD6_CANGA, Q6FLV1_CANGA, Q6FM48_CANGA, RML2, Q6FNJ5_CANGA, Q6FQW1_CANGA, Q6FR15_CANGA, Q6FSX0_CANGA, Q6FUD1_CANGA, Q6FXB8_CANGA
Mixed, incl. Ribosomal protein L3, and Ribosomal protein S9: MRPS9, Q6FLD6_CANGA, Q6FNJ5_CANGA, Q6FQW1_CANGA, Q6FXB8_CANGA
Organellar small ribosomal subunit, and Organellar large ribosomal subunit: Q6FJ84_CANGA, Q6FJB9_CANGA, Q6FJS9_CANGA, Q6FK52_CANGA, MRPL4, Q6FKT9_CANGA, RSM10, Q6FMP3_CANGA, Q6FN51_CANGA, Q6FNZ6_CANGA, Q6FPI8_CANGA, Q6FPL7_CANGA, Q6FQ32_CANGA, Q6FQ77_CANGA, Q6FQX6_CANGA, Q6FST7_CANGA, Q6FTK1_CANGA, Q6FUK7_CANGA, Q6FVM5_CANGA, Q6FVV0_CANGA, Q6FWL2_CANGA, Q6FXD5_CANGA, Q6FXK2_CANGA
Organellar small ribosomal subunit: Q6FJ84_CANGA, Q6FJS9_CANGA, Q6FK52_CANGA, Q6FKT9_CANGA, RSM10, Q6FN51_CANGA, Q6FPL7_CANGA, Q6FQ32_CANGA, Q6FQ77_CANGA, Q6FST7_CANGA, Q6FVM5_CANGA, Q6FVV0_CANGA, Q6FWL2_CANGA
Mixed, incl. Ribosomal_S15, and Ribosomal protein S10: Q6FJ84_CANGA, Q6FK52_CANGA, Q6FKT9_CANGA, RSM10, Q6FQ32_CANGA, Q6FVM5_CANGA
Mixed, incl. Ribosomal protein L23, and Ribosomal protein L30p/L7e: MRPL4, Q6FMP3_CANGA, Q6FNZ6_CANGA, Q6FQX6_CANGA, Q6FUK7_CANGA, Q6FXK2_CANGA
Organellar small ribosomal subunit, and PEBP-like superfamily: Q6FJ32_CANGA, Q6FLD1_CANGA, Q6FLG7_CANGA, Q6FM09_CANGA, Q6FMA1_CANGA, Q6FNA8_CANGA, MRP10, Q6FNB6_CANGA, Q6FNC5_CANGA, Q6FNQ6_CANGA, Q6FP37_CANGA, Q6FQ61_CANGA, Q6FRP2_CANGA, Q6FS01_CANGA, Q6FTI3_CANGA, RSM25, Q6FWL7_CANGA, Q6FY34_CANGA
Organellar small ribosomal subunit: Q6FJ32_CANGA, Q6FLD1_CANGA, Q6FM09_CANGA, Q6FMA1_CANGA, Q6FNC5_CANGA, Q6FP37_CANGA, Q6FQ61_CANGA, Q6FS01_CANGA, RSM25, Q6FWL7_CANGA, Q6FY34_CANGA
Manganese/iron superoxide dismutase, C-terminal, and Enoyl-CoA hydratase/isomerase domain: Q6FM09_CANGA, Q6FP37_CANGA, RSM25, Q6FWL7_CANGA, Q6FY34_CANGA
PEBP-like superfamily, and Organellar large ribosomal subunit: Q6FLG7_CANGA, Q6FNB6_CANGA, Q6FNQ6_CANGA, Q6FRP2_CANGA, Q6FTI3_CANGA
Translation initiation factor activity, and Regulation of translational initiation in response to starvation: GCN3, NIP1, TIF32, RFU1, PAB1, TIF34, Q6FM70_CANGA, PRT1, Q6FMD7_CANGA, Q6FNC4_CANGA, Q6FP03_CANGA, TIF3, Q6FQ84_CANGA, TIF1, TIF35, Q6FSE4_CANGA, Q6FSF3_CANGA, Q6FSL4_CANGA, Q6FST2_CANGA, Q6FVB2_CANGA, Q6FVR4_CANGA, TIF5, Q6FW99_CANGA, Q6FWB2_CANGA, ARB1, Q6FX17_CANGA, Q6FXR0_CANGA, HCR1, TIF45
Mixed, incl. multi-eIF complex, and Initiation factor 4G: NIP1, TIF32, RFU1, PAB1, TIF34, PRT1, Q6FP03_CANGA, TIF3, TIF1, TIF35, Q6FSF3_CANGA, Q6FVB2_CANGA, Q6FVR4_CANGA, TIF5, Q6FWB2_CANGA, HCR1, TIF45
Formation of cytoplasmic translation initiation complex: NIP1, TIF32, TIF34, PRT1, TIF35, Q6FSF3_CANGA, TIF5, HCR1
Initiation factor 4G, and Protein kinase A binding: PAB1, TIF1, Q6FVB2_CANGA, Q6FVR4_CANGA, TIF45
RSC-type complex, and SWI/SNF complex: B4UN01_CANGA, Q6FIV9_CANGA, Q6FIY4_CANGA, SNF2, Q6FLM9_CANGA, Q6FLN2_CANGA, Q6FLW5_CANGA, Q6FMT7_CANGA, Q6FMX8_CANGA, Q6FNS0_CANGA, Q6FPM5_CANGA, Q6FPS6_CANGA, Q6FQL5_CANGA, Q6FSQ1_CANGA, Q6FTR2_CANGA, SFH1, Q6FU66_CANGA, SNF6, Q6FVD5_CANGA, Q6FWT5_CANGA, Q6FXE6_CANGA, Q6FXH7_CANGA, Q6FXX6_CANGA, Q6FY75_CANGA
